MapMan bin: Cell wall organisation > pectin > rhamnogalacturonan I > modification and degradation > alpha-L-arabinofuranosidase activities > bifunctional alpha-L-arabinofuranosidase and beta-D-xylosidase (ASD)
Species: Setaria italica
Database: MapMan bin assignment (PLAZA 5.0)
Identifier: 21.3.2.2.4.1
Parent bin: Cell wall organisation > pectin > rhamnogalacturonan I > modification and degradation > alpha-L-arabinofuranosidase activities

Genes assigned to this bin (8):
Seita.4G231700, Seita.8G081400, Seita.9G422700, Seita.6G121000, Seita.2G439200, Seita.7G310300, Seita.7G310100, Seita.8G081300
